CTP biosynthesis via de novo pathway in Desulforamulus ferrireducens

Class: Pyrimidine metabolism. Proteins placed by automatic annotation (unreviewed entries).

Sub-pathway: UDP from UMP (UMPK route)
Step 1 of 1: UMP kinase (EC 2.7.4.22). Genes: pyrH (B0537_09800, A0A1S6IX80)
  UMP + ATP = UDP + ADP [RHEA:24400]

Sub-pathway: CTP from UDP
Step 2 of 2: CTP synthase (glutamine hydrolyzing) (EC 6.3.4.2). Genes: pyrG (B0537_15815, A0A1S6J057)
  UTP + L-glutamine + ATP + H2O = CTP + L-glutamate + ADP + phosphate + 2 H(+) [RHEA:26426]
  L-glutamine + H2O = L-glutamate + NH4(+) [RHEA:15889]
  UTP + NH4(+) + ATP = CTP + ADP + phosphate + 2 H(+) [RHEA:16597]
